Organism: Nitrosomonas mobilis. Proteins placed by automatic annotation (unreviewed entries).

Sub-pathway: D-ribose 5-phosphate from D-ribulose 5-phosphate (non-oxidative stage)
Step 1 of 1: ribose-5-phosphate isomerase (EC 5.3.1.6). Genes: rpiA (NSMM_630023, A0A1G5SHU4)
  aldehydo-D-ribose 5-phosphate = D-ribulose 5-phosphate [RHEA:14657]

Sub-pathway: D-glyceraldehyde 3-phosphate and beta-D-fructose 6-phosphate from D-ribose 5-phosphate and D-xylulose 5-phosphate (non-oxidative stage)
Step 2 of 3: transaldolase (EC 2.2.1.2). Genes: tal (NSMM_410060, A0A1G5SF42)
  D-sedoheptulose 7-phosphate + D-glyceraldehyde 3-phosphate = D-erythrose 4-phosphate + beta-D-fructose 6-phosphate [RHEA:17053]

Sub-pathway: D-ribulose 5-phosphate from D-glucose 6-phosphate (oxidative stage)
Step 1 of 3: glucose-6-phosphate dehydrogenase (NADP(+)) (EC 1.1.1.49); glucose-6-phosphate dehydrogenase [NAD(P)(+)] (EC 1.1.1.363). Genes: zwf (NSMM_410061, A0A1G5SF48), zwf (NSMM_490059, A0A1G5SH15)
  D-glucose 6-phosphate + NADP(+) = 6-phospho-D-glucono-1,5-lactone + NADPH + H(+) [RHEA:15841]
Step 2 of 3: 6-phosphogluconolactonase (EC 3.1.1.31). Genes: pgl (NSMM_600016, A0A1G5SHS6)
  6-phospho-D-glucono-1,5-lactone + H2O = 6-phospho-D-gluconate + H(+) [RHEA:12556]

Not placed at a step:
Other members. Genes: yqeC (NSMM_410062, A0A1G5SFQ5), NSMM_490058 (A0A1G5SIH5)

Pathway: pentose phosphate pathway (carbohydrate degradation) in Nitrosomonas mobilis.
